Organism: Gallus gallus

Receptors in cell-cell communication lists:
- GRIA4: listed by ConnectomeDB2025; inferred from the human pair; PMID 17610819
- NPTXR: listed by ConnectomeDB2025; inferred from the human pair; PMID 9261167

Ligand: NPTX1